Organism: Pontivivens insulae. Proteins placed by automatic annotation (unreviewed entries).

Sub-pathway: dUMP from dCTP (dUTP route)
Step 2 of 2: dUTP diphosphatase (EC 3.6.1.23). Genes: dut (POI8812_02904, A0A2R8AES4)
  dUTP + H2O = dUMP + diphosphate + H(+) [RHEA:10248]

Pathway: dUMP biosynthesis (pyrimidine metabolism) in Pontivivens insulae.
